One subsystem of 1816691.3 (emmamglass/ProbioticsAndWomensHealth), a genome-scale metabolic model of Cohnella massiliensis: 3 reactions and 4 genes.
The model file names no subsystems; reactions are grouped by the subsystem or pathway that their identifiers have in BiGG, VMH, KEGG or MetaCyc, so a group may be only a fragment of its pathway.
Gene identifiers with a prefix, such as coh:EAV92_09635, appear to be sequence matches in KEGG and can belong to other species.

reaction | equation | compartment | EC | gene rule | PMID
octanoyl-[acp]:protein N6-octanoyltransferase | Apoprotein + Octanoyl-ACP ⇌ Protein N6-(octanoyl)lysine + ACP + H+ | cytosol | 2.3.1.181 | coh:EAV92_09635 or pcre:NCTC12858_00622 | -
ATP:lipoate adenylyltransferase | (R)-Lipoic acid + ATP → PPi + Lipoyl-AMP | cytosol | 2.7.7.63 | lme:LEUM_0736 or coh:EAV92_10185 | -
rxn07585 | Lipoyl-AMP + Apoprotein ⇌ AMP + 2 H+ + Protein N6-(lipoyl)lysine | cytosol | 2.7.7.63 | lme:LEUM_0736 or coh:EAV92_10185 | -

Genes: coh:EAV92_09635, pcre:NCTC12858_00622, lme:LEUM_0736, coh:EAV92_10185

Subsystem: Lipoic acid metabolism